Taurine biosynthesis in Xiphophorus maculatus

Class: Organosulfur biosynthesis. Proteins placed by automatic annotation (unreviewed entries).

Sub-pathway: hypotaurine from L-cysteine
Step 1 of 2: cysteine dioxygenase (EC 1.13.11.20). Genes: ENSXMAG00000029910.1 (M4APW7)
  L-cysteine + O2 = 3-sulfino-L-alanine + H(+) [RHEA:20441]
